Enterococcus mundtii P6

Carbohydrate-active enzymes of this genome, by CAZy family (locus or protein name [GenBank protein]).
Taxonomy ID: 53346
Lineage: cellular organisms; Bacteria; Bacillati; Bacillota; Bacilli; Lactobacillales; Enterococcaceae; Enterococcus
Glycoside Hydrolases (GH) in 71 proteins; GlycosylTransferases (GT) in 26 proteins; Polysaccharide Lyases (PL) in 3 proteins; Carbohydrate Esterases (CE) in 3 proteins; Auxiliary Activitys (AA) in 6 proteins; Carbohydrate-Binding Modules (CBM) in 23 proteins

GH1
  K9N66_03140 [UBM06163.1]
  K9N66_06290 (LacG) [UBM06760.1]
  K9N66_13940 [UBM07010.1]
  K9N66_08860 [UBM04613.1]
  K9N66_01255 [UBM05826.1]
  K9N66_00620 [UBM05707.1]
  K9N66_08795 [UBM04600.1]
  K9N66_12545 [UBM05259.1]
  K9N66_07585 [UBM04371.1]
  K9N66_13675 [UBM05480.1]
GH2
  K9N66_06010 [UBM06706.1]
  K9N66_09485 [UBM04728.1]
GH4
  K9N66_07590 [UBM04372.1]
  K9N66_00330 [UBM05653.1]
GH13
  K9N66_04895 [UBM06493.1]
  K9N66_00380 (TreC) [UBM05663.1]
  K9N66_14280 [UBM05593.1]
GH18+CBM5
  K9N66_08200 [UBM04485.1]
  K9N66_08195 [UBM04484.1]
  K9N66_02570 [UBM06070.1]
  K9N66_01430 [UBM05859.1]
GH18+CBM5+CBM5
  K9N66_02560 [UBM06069.1]
GH20
  K9N66_07025 (fragment) [UBM06900.1]
GH23
  K9N66_04405 [UBM06401.1]
  K9N66_03245 [UBM06182.1]
  K9N66_12190 [UBM05207.1]
GH25
  K9N66_10030 [UBM04829.1]
GH28
  K9N66_10710 [UBM04951.1]
GH31
  K9N66_12675 (YicI) [UBM05284.1]
GH32
  K9N66_10555 [UBM04926.1]
GH35
  K9N66_10130 [UBM04846.1]
GH36
  K9N66_04795 [UBM06473.1]
  K9N66_06015 [UBM06707.1]
GH38
  K9N66_05715 [UBM06650.1]
  K9N66_10805 [UBM04968.1]
  K9N66_09985 (MngB) [UBM04823.1]
GH42
  K9N66_04790 [UBM06472.1]
GH43
  K9N66_09480 [UBM04727.1]
  K9N66_09805 [UBM04790.1]
GH43+CBM91
  K9N66_11640 [UBM05098.1]
GH51
  K9N66_09810 [UBM04791.1]
  K9N66_09835 [UBM04796.1]
GH53+CBM61
  K9N66_06275 [UBM06757.1]
GH65
  K9N66_00200 [UBM05630.1]
GH73
  K9N66_15390 [UBM07219.1]
  K9N66_15210 [UBM07179.1]
  K9N66_14335 [UBM07101.1]
  K9N66_15190 [UBM07204.1]
  K9N66_15435 [UBM07258.1]
  K9N66_03740 [UBM06277.1]
  K9N66_14590 [UBM07038.1]
  K9N66_00350 [UBM05657.1]
  K9N66_11500 [UBM05072.1]
  K9N66_09035 [UBM04644.1]
  K9N66_11495 [UBM05071.1]
GH73+CBM50
  K9N66_04320 [UBM06386.1]
GH73+CBM50+CBM50+CBM50+CBM50+CBM50+CBM50
  K9N66_10910 [UBM04989.1]
GH85+CBM32
  K9N66_05380 [UBM06588.1]
GH88
  K9N66_03060 [UBM06147.1]
  K9N66_10125 [UBM06985.1]
GH92
  K9N66_10820 [UBM04971.1]
GH105
  K9N66_13520 [UBM05450.1]
  K9N66_10715 [UBM04952.1]
GH125
  K9N66_10810 [UBM04969.1]
GH154
  K9N66_03055 [UBM06146.1]
GH170
  K9N66_04255 [UBM06374.1]
  K9N66_08625 [UBM04566.1]
  K9N66_08845 [UBM04610.1]
GHnc
  K9N66_09665 [UBM04763.1]
GT2
  K9N66_03220 [UBM06178.1]
  K9N66_02370 [UBM06927.1]
  K9N66_02430 [UBM06043.1]
  K9N66_09445 [UBM04720.1]
  K9N66_02360 [UBM06030.1]
  K9N66_00700 [UBM05723.1]
  K9N66_02455 [UBM06048.1]
  K9N66_13700 [UBM05485.1]
GT2+GT2
  K9N66_02420 [UBM06041.1]
GT4
  K9N66_06540 [UBM06809.1]
  K9N66_06550 [UBM06811.1]
  K9N66_02650 [UBM06086.1]
  K9N66_02655 [UBM06087.1]
  K9N66_02445 [UBM06046.1]
GT8
  K9N66_05330 [UBM06578.1]
  K9N66_05335 [UBM06579.1]
GT28
  K9N66_02195 (MurG) [UBM06000.1]
GT51
  K9N66_04460 [UBM06412.1]
  K9N66_07655 [UBM04384.1]
  K9N66_10775 [UBM04963.1]
GT119
  K9N66_03905 [UBM06307.1]
  K9N66_03180 [UBM06171.1]
  K9N66_09420 [UBM04715.1]
  K9N66_03185 [UBM06172.1]
GT122
  K9N66_02465 [UBM06050.1]
GTnc
  K9N66_02365 [UBM06031.1]
PL1
  K9N66_14205 [UBM05578.1]
PL8
  K9N66_10100 [UBM04842.1]
PL33
  K9N66_03040 [UBM06143.1]
CE8
  K9N66_10700 (fragment) [UBM04949.1]
CE9
  K9N66_03680 (NagA) [UBM06265.1]
CE12
  K9N66_10760 [UBM06991.1]
AA10
  K9N66_05180 [UBM06948.1]
  K9N66_02575 [UBM06071.1]
  K9N66_01420 [UBM05857.1]
AA10+CBM12
  K9N66_04370 [UBM06395.1]
  K9N66_13600 [UBM05466.1]
  K9N66_13605 [UBM05467.1]
CBM5+CBM5
  K9N66_01805 [UBM05926.1]
CBM12
  K9N66_05175 [UBM06548.1]
CBM34+GH13
  K9N66_05025 [UBM06519.1]
CBM50
  K9N66_14555 [UBM07032.1]
  K9N66_15175 [UBM07173.1]
  K9N66_04100 [UBM06344.1]
  K9N66_03345 [UBM06202.1]
  K9N66_03640 [UBM06258.1]
  K9N66_01035 [UBM05785.1]
CBM50+GH19
  K9N66_09465 [UBM04724.1]